One subsystem of Aory_draft (panAsp-GEM), a genome-scale metabolic model of Aspergillus oryzae: 15 reactions and 10 genes.

1. 3-methyl-2-oxobutanoate hydroxymethyltransferase, EC 2.1.2.11
   5,10-methylenetetrahydrofolate + (R)-3-methyl-2-oxobutanoate → 2-dehydropantoate + tetrahydrofolate  (cytosol)
   Genes: AO090001000548

2. 2-dehydropantoate 2-reductase, EC 1.1.1.169
   2-dehydropantoate + NADPH → (R)-pantoate + NADP(+)  (cytosol)
   Genes: AO090102000634

3. Pantoate--beta-alanine ligase, EC 6.3.2.1
   ATP + beta-alanine + (R)-pantoate → AMP + (R)-pantothenate + diphosphate  (cytosol)
   Genes: AO090120000109

4. Pantothenate kinase, EC 2.7.1.33
   ATP + (R)-pantothenate → (R)-4'-phosphopantothenate + ADP  (cytosol)
   Genes: AO090038000223

5. Phosphopantothenate-cysteine ligase, EC 6.3.2.5
   (R)-4'-phosphopantothenate + CTP + L-cysteine → N-((R)-4'-phosphopantothenoyl)-L-cysteine + CMP + diphosphate  (cytosol)
   Genes: AO090103000036

6. Phosphopantothenate-cysteine ligase, EC 4.1.1.36
   N-((R)-4'-phosphopantothenoyl)-L-cysteine → pantetheine 4'-phosphate + CO2  (cytosol)
   Genes: AO090103000036

7. Pantetheine-phosphate adenylyltransferase, EC 2.7.7.3
   pantetheine 4'-phosphate + ATP → dephospho-CoA + diphosphate  (cytosol)

8. Dephospho-CoA kinase, EC 2.7.1.24
   ATP + dephospho-CoA → ADP + coenzyme A  (cytosol)
   Genes: AO090011000863

9. 2-dehydropantoate 2-reductase, EC 1.1.1.169
   2-dehydropantoate + NADPH → (R)-pantoate + NADP(+)  (cytosol)
   Genes: AO090102000645

10. 2-dehydropantoate 2-reductase, EC 1.1.1.169
   2-dehydropantoate + NADPH → (R)-pantoate + NADP(+)  (cytosol)
   Genes: AO090001000680

11. 3-methyl-2-oxobutanoate hydroxymethyltransferase, EC 2.1.2.11
   5,10-methylenetetrahydrofolate + (R)-3-methyl-2-oxobutanoate → 2-dehydropantoate + tetrahydrofolate  (mitochondrion)
   Genes: AO090001000548

12. Ketol-acid reductoisomerase, EC 1.1.1.169
   2-dehydropantoate + NADPH → NADP(+) + (R)-pantoate  (mitochondrion)
   Genes: AO090023000871

13. Aspartate 1-decarboxylase, EC 4.1.1.11
   L-aspartate → beta-alanine + CO2  (cytosol)

14. 4-phosphopantetheinyl transferase, EC 2.7.8.7
   coenzyme A → acyl-carrier protein + adenosine 3',5'-bisphosphate  (mitochondrion)
   Genes: AO090026000127

15. 4-phosphopantetheinyl transferase, EC 2.7.8.7
   coenzyme A → adenosine 3',5'-bisphosphate + acyl-carrier protein  (cytosol)
   Genes: AO090026000127

Subsystem: Coenzyme A and pantothenate biosynthesis